Glycine biosynthesis in Marilutibacter penaei

Class: Amino-acid biosynthesis. Proteins placed by automatic annotation (unreviewed entries).

Sub-pathway: glycine from L-serine
Step 1 of 1: glycine hydroxymethyltransferase (EC 2.1.2.1). Genes: glyA (H4F99_05860, A0A7W3U2Z9)
  (6R)-5,10-methylene-5,6,7,8-tetrahydrofolate + glycine + H2O = (6S)-5,6,7,8-tetrahydrofolate + L-serine [RHEA:15481]
